Cysteine and methionine metabolism - Candidatus Blochmannia ocreatus (nom. nud.)
KEGG pathway bocr00270
Organism: Candidatus Blochmannia ocreatus (nom. nud.) (Prokaryotes > Bacteria > Enterobacteria > Blochmanniella)
Projected from a reference pathway through KEGG orthologs, so not all of it need apply to this organism.
Class: Metabolism > Amino acid metabolism

Methionine biosynthesis, aspartate => homoserine => methionine (module M00017, complete in this genome)
1) L-Aspartate => 4-Phospho-L-aspartate. ATP + L-Aspartate <=> ADP + 4-Phospho-L-aspartate (R00480, EC 2.7.2.4). Catalysed by bifunctional aspartokinase / homoserine dehydrogenase 1: thrA (M9405_00455).
2) 4-Phospho-L-aspartate => L-Aspartate 4-semialdehyde. L-Aspartate 4-semialdehyde + Orthophosphate + NADP+ <=> 4-Phospho-L-aspartate + NADPH + H+ (R02291, EC 1.2.1.11). Catalysed by aspartate-semialdehyde dehydrogenase: asd (M9405_02805).
3) L-Aspartate 4-semialdehyde <=> L-Homoserine. L-Homoserine + NAD+ <=> L-Aspartate 4-semialdehyde + NADH + H+ (R01773, EC 1.1.1.3). Catalysed by bifunctional aspartokinase / homoserine dehydrogenase 1: thrA. Alternatively: L-Homoserine + NADP+ <=> L-Aspartate 4-semialdehyde + NADPH + H+ (R01775, EC 1.1.1.3). Catalysed by bifunctional aspartokinase / homoserine dehydrogenase 1: thrA.
4) L-Homoserine <=> O-Succinyl-L-homoserine. Succinyl-CoA + L-Homoserine <=> CoA + O-Succinyl-L-homoserine (R01777, EC 2.3.1.46). Catalysed by homoserine O-succinyltransferase/O-acetyltransferase: metA (M9405_03110).
5) O-Succinyl-L-homoserine => L-Cystathionine. O-Succinyl-L-homoserine + L-Cysteine <=> L-Cystathionine + Succinate (R03260, EC 2.5.1.48). Catalysed by cystathionine gamma-synthase: metB (M9405_02925).
6) From the product of step 3: L-Homoserine => O-Phospho-L-homoserine. ATP + L-Homoserine <=> ADP + O-Phospho-L-homoserine (R01771, EC 2.7.1.39). Catalysed by homoserine kinase: thrB (M9405_00460).
7) O-Phospho-L-homoserine => L-Cystathionine. Reaction R13363. No gene is listed for this step.
8) L-Cystathionine => L-Homocysteine. L-Cystathionine + H2O <=> L-Homocysteine + Ammonia + Pyruvate (R01286, EC 4.4.1.13). Catalysed by cysteine-S-conjugate beta-lyase: metC (M9405_00230).
9) L-Homocysteine => L-Methionine. 5-Methyltetrahydropteroyltri-L-glutamate + L-Homocysteine <=> Tetrahydropteroyltri-L-glutamate + L-Methionine (R04405, EC 2.1.1.14). Catalysed by 5-methyltetrahydropteroyltriglutamate--homocysteine methyltransferase: metE (M9405_03085).

Cysteine biosynthesis, serine => cysteine (module M00021, complete in this genome)
1) L-Serine <=> O-Acetyl-L-serine. L-Serine + Acetyl-CoA <=> O-Acetyl-L-serine + CoA (R00586, EC 2.3.1.30). Catalysed by serine O-acetyltransferase: cysE (M9405_02950).
2) O-Acetyl-L-serine + Hydrogen sulfide => L-Cysteine. O-Acetyl-L-serine + Hydrogen sulfide <=> L-Cysteine + Acetate (R00897, EC 2.5.1.47). Catalysed by cysteine synthase: cysK (M9405_02475).

Further reactions
- L-Methionine => S-Adenosyl-L-methionine. Orthophosphate + Diphosphate + S-Adenosyl-L-methionine <=> ATP + L-Methionine + H2O (R00177, EC 2.5.1.6). Catalysed by S-adenosylmethionine synthetase: metK (M9405_01165).
- L-Homoserine => O-Acetyl-L-homoserine. Acetyl-CoA + L-Homoserine <=> CoA + O-Acetyl-L-homoserine (R01776, EC 2.3.1.31). Catalysed by homoserine O-succinyltransferase/O-acetyltransferase: metA.
- O-Acetyl-L-homoserine => L-Homocysteine. O-Acetyl-L-homoserine + Thiosulfate + Thioredoxin + H+ <=> L-Homocysteine + Sulfite + Thioredoxin disulfide + Acetate (R02026). Catalysed by cystathionine gamma-synthase: metB.
- O-Acetyl-L-homoserine => L-Cystathionine. O-Acetyl-L-homoserine + L-Cysteine <=> L-Cystathionine + Acetate (R03217, EC 2.5.1.48). Catalysed by cystathionine gamma-synthase: metB.
- O-Succinyl-L-homoserine => 2-Oxobutanoate. O-Succinyl-L-homoserine + H2O <=> 2-Oxobutanoate + Succinate + Ammonia (R00999, EC 2.5.1.48). Catalysed by cystathionine gamma-synthase: metB.
- 2-Oxobutanoate <=> (S)-2-Aminobutanoate. (S)-2-Aminobutanoate + 2-Oxoglutarate <=> 2-Oxobutanoate + L-Glutamate (R10991, EC 2.6.1.42). Catalysed by branched-chain amino acid aminotransferase: M9405_02890.
- O-Succinyl-L-homoserine => L-Homocysteine. O-Succinyl-L-homoserine + Hydrogen sulfide <=> L-Homocysteine + Succinate (R01288, EC 2.5.1.48). Catalysed by cystathionine gamma-synthase: metB.
- L-Cysteine <=> Pyruvate. L-Cysteine + H2O <=> Hydrogen sulfide + Pyruvate + Ammonia (R00782, EC 4.4.1.13). Catalysed by cysteine-S-conjugate beta-lyase: metC.
- 3-Sulfino-L-alanine => 3-Sulfinylpyruvate. 3-Sulfino-L-alanine + 2-Oxoglutarate <=> 3-Sulfinylpyruvate + L-Glutamate (R02619, EC 2.6.1.1). Catalysed by aspartate aminotransferase: M9405_02030.
- L-Cysteine <=> Mercaptopyruvate. L-Cysteine + 2-Oxoglutarate <=> Mercaptopyruvate + Glutamate (R00896, EC 2.6.1.1). Catalysed by aspartate aminotransferase: M9405_02030.
- L-Cysteate <=> 3-Sulfopyruvate. L-Cysteate + 2-Oxoglutarate <=> 3-Sulfopyruvate + L-Glutamate (R02433, EC 2.6.1.1). Catalysed by aspartate aminotransferase: M9405_02030.
- L-Cystine => Thiocysteine. L-Cystine + H2O <=> Pyruvate + Ammonia + Thiocysteine (R02408, EC 4.4.1.13). Catalysed by cysteine-S-conjugate beta-lyase: metC.
- O-Phospho-L-serine <=> 3-Phosphonooxypyruvate. O-Phospho-L-serine + 2-Oxoglutarate <=> 3-Phosphonooxypyruvate + L-Glutamate (R04173, EC 2.6.1.52). Catalysed by phosphoserine aminotransferase: serC (M9405_01840).
- O-Phospho-L-serine => L-Cysteine. O-Phospho-L-serine + Hydrogen sulfide <=> L-Cysteine + Orthophosphate (R07274, EC 2.5.1.47). Catalysed by cysteine synthase: cysK.

Modules complete in this genome
- Cysteine biosynthesis, serine => cysteine (M00021)
- Methionine biosynthesis, aspartate => homoserine => methionine (M00017)
